Pathway: Degradation of flavonoids - Cognaticolwellia beringensis
KEGG pathway cber00946
Organism: Cognaticolwellia beringensis (Prokaryotes > Bacteria > other Gammaproteobacteria > Cognaticolwellia)
The steps and any description are KEGG's general ones. This genome's genes are matched to them by orthology.
Class: Metabolism > Biosynthesis of other secondary metabolites

Reactions
* Daidzin => Daidzein. Daidzin + H2O <=> Daidzein + beta-D-Glucose (R13051, EC 3.2.1.21). Catalysed by beta-glucosidase: B5D82_04375.
* Genistin => Genistein. Genistin + H2O <=> Genistein + beta-D-Glucose (R13052, EC 3.2.1.21). Catalysed by beta-glucosidase: B5D82_04375.
* Isoquercitrin => Quercetin. Isoquercitrin + H2O <=> Quercetin + beta-D-Glucose (R13065, EC 3.2.1.21). Catalysed by beta-glucosidase: B5D82_04375.
* Naringenin 7-O-beta-D-glucoside => Naringenin. Naringenin 7-O-beta-D-glucoside + H2O <=> Naringenin + beta-D-Glucose (R13081, EC 3.2.1.21). Catalysed by beta-glucosidase: B5D82_04375.
